Gluconeogenesis in Vagococcus coleopterorum

Class: Carbohydrate biosynthesis. Proteins placed by automatic annotation (unreviewed entries).

Member: fructose-bisphosphatase (EC 3.1.3.11). Genes: fbp (G7081_05910, A0A6G8ANX1)
  beta-D-fructose 1,6-bisphosphate + H2O = beta-D-fructose 6-phosphate + phosphate [RHEA:11064]
Member: glucose-6-phosphate isomerase (EC 5.3.1.9). Genes: pgi (G7081_03865, A0A6G8AMF5)
  alpha-D-glucose 6-phosphate = beta-D-fructose 6-phosphate [RHEA:11816]
Member: triose-phosphate isomerase (EC 5.3.1.1). Genes: tpiA (G7081_06280, A0A6G8ANR1)
  D-glyceraldehyde 3-phosphate = dihydroxyacetone phosphate [RHEA:18585]
Member: L-serine ammonia-lyase (EC 4.3.1.17). Genes: sdaAB (G7081_02820, A0A6G8AMB9)
  L-serine = pyruvate + NH4(+) [RHEA:19169]
